Organism: Modestobacter marinus BC501, genome GCF_000306785.1 (Actinomycetota); 25 of 67 orthologous groups of one pathway present.

- DusA, tRNA-dihydrouridine synthase (COG0042; EC 1.3.1.91): MODMU_RS08535 (WP_014739819.1, 385 aa)
- MiaA, tRNA A37 N6-isopentenylltransferase MiaA (COG0324; EC 2.5.1.75): MODMU_RS20295 (WP_014742256.1, 307 aa)
- MiaB, tRNA A37 methylthiotransferase MiaB (COG0621; EC 2.8.4.3): MODMU_RS20310 (WP_014742259.1, 487 aa), MODMU_RS20475 (WP_014742293.1, 490 aa)
- TsaB, tRNA A37 threonylcarbamoyladenosine modification protein TsaB (COG1214): MODMU_RS23030 (WP_014742803.1, 219 aa)
- TsaC, tRNA A37 threonylcarbamoyladenosine synthetase subunit TsaC/SUA5/YrdC (COG0009; EC 2.7.7.87): MODMU_RS21505 (WP_014742495.1, 213 aa)
- TsaD, tRNA A37 threonylcarbamoyltransferase TsaD (COG0533; EC 2.3.1.234): MODMU_RS23020 (WP_014742801.1, 344 aa)
- TsaE, tRNA A37 threonylcarbamoyladenosine biosynthesis protein TsaE (COG0802): MODMU_RS23055 (WP_014742808.1, 151 aa)
- TrmD, tRNA G37 N-methylase TrmD (COG0336; EC 2.1.1.228): MODMU_RS20845 (WP_014742365.1, 248 aa)
- MnmA, tRNA U34 2-thiouridine synthase MnmA/TrmU, contains the PP-loop ATPase domain (COG0482; EC 2.8.1.13): MODMU_RS21245 (WP_014742443.1, 365 aa)
- PcnB, tRNA nucleotidyltransferase/poly(A) polymerase (COG0617; EC 2.7.7.72): MODMU_RS26435 (WP_051144090.1, 492 aa)
- QueA, S-adenosylmethionine:tRNA-ribosyltransferase-isomerase (queuine synthetase) (COG0809; EC 2.4.99.17): MODMU_RS13315 (WP_014740791.1, 345 aa)
- QueE, 7-carboxy-7-deazaguanine synthase NrdG/QueE (COG0602; EC:4.3.99.3): MODMU_RS17065 (WP_083869828.1, 223 aa)
- Gcd14, tRNA A58 N-methylase Trm61 (COG2519; EC 2.1.1.220): MODMU_RS12475 (WP_014740618.1, 319 aa)
- SpoU, tRNA G18 (ribose-2'-O)-methylase SpoU (COG0566; EC 2.1.1.34): MODMU_RS03670 (WP_231851760.1, 326 aa), MODMU_RS04140 (WP_014738919.1, 272 aa), MODMU_RS15360 (WP_014741223.1, 268 aa), MODMU_RS20740 (WP_014742344.1, 235 aa)
- TadA, tRNA(Arg) A34 adenosine deaminase TadA (COG0590; EC 3.5.4.33): MODMU_RS02615 (WP_014738613.1, 152 aa), MODMU_RS19595 (WP_014742116.1, 150 aa)
- RluF, tRNA(Tyr)-35 pseudouridylate synthase RluF (COG1187): MODMU_RS15085 (WP_014741170.1, 280 aa)
- TilS, tRNA(Ile)-lysidine synthase TilS/MesJ or tRNA-C32 2-thiocytidine synthase TtcA (COG0037; EC 6.3.4.19;EC 2.8.1.-): MODMU_RS03490 (WP_014738787.1, 334 aa)
- Trm4, tRNA-C34 or C48 C5-methylase Trm4/Trm9 (COG0144; EC:2.1.1.229;EC 2.1.1.-): MODMU_RS29595 (WP_014741302.1, 230 aa)
- TrmA, tRNA/tmRNA/rRNA uracil-C5-methylase, TrmA/RlmC/RlmD family (COG2265; EC 2.1.1.35;EC 2.1.1.189;EC 2.1.1.190): MODMU_RS18515 (WP_041797140.1, 409 aa), MODMU_RS30170 (WP_014742800.1, 418 aa)
- Dcm, tRNA-C38 C5-methylase DNMT2/TRDMT1 (COG0270; EC 2.1.1.204): MODMU_RS19570 (WP_014742108.1, 355 aa)
- CmoM, tRNA-U34 5-carboxymethoxyuridine methylase CmoM (COG2227; EC:2.1.1.-): MODMU_RS04215 (WP_014738933.1, 344 aa), MODMU_RS11075 (WP_014740325.1, 235 aa), MODMU_RS16595 (WP_014741474.1, 245 aa), MODMU_RS24690 (WP_014743137.1, 230 aa), MODMU_RS26335 (WP_014743482.1, 196 aa), MODMU_RS27350 (WP_014742663.1, 550 aa)
- TapT, tRNA-U47 aminocarboxypropyltransferase TapT (COG1187; EC:2.5.1.25): MODMU_RS15085 (WP_014741170.1, 280 aa)
- TrmR, tRNA 5-hydroxyU34 O-methylase TrmR/YrrM (COG4122; EC 2.1.1.-): MODMU_RS05690 (WP_014739237.1, 224 aa), MODMU_RS11135 (WP_014740337.1, 198 aa), MODMU_RS18775 (WP_014741949.1, 206 aa)
- TruA, tRNA-U38,U39,U40 pseudouridine synthase TruA (COG0101; EC 5.4.99.12): MODMU_RS23150 (WP_014742829.1, 281 aa)
- TruB, tRNA-U55 pseudouridine synthase TruB (COG0130; EC 5.4.99.25): MODMU_RS20620 (WP_014742321.1, 306 aa)
Not found in this genome: MiaE (COG4445), TcdA (COG1179), Bud32 (COG3642), Pcc1 (COG2892), Trm11 (COG1041), TrmB (COG0220), MnmC (COG4121), MnmE (COG0486), MnmG (COG0445), QueC (COG0603), QueD (COG0720), QueFC (COG0780), QueG (COG1600), CCA1 (COG1746), Cgi121 (COG1617), Pus10 (COG1258), SEN2 (COG1676), SelU (COG2603), Tan1 (COG1818), Tgt (COG0343), Thg1 (COG4021), TiaS (COG1571), TmcA (COG1444), TmcAL (COG1323), Trl1 (COG5324), Trm5 (COG2520), Trm7 (COG0293), TrmFO (COG1206), TrmJ (COG0565), CmoB (COG0500), TrmK (COG2384), TrmL (COG0219), TrmN6 (COG4123), TrmO (COG1720), TrmY (COG1901), Trm1 (COG1867), Trm10 (COG2419), Trm14 (COG0116), TruD (COG0585), Tyw1 (COG0731), Tyw3 (COG1590),  (COG2117)

Pathway or system: tRNA modification.
